Organism: Cenchrus purpureus
Source: MapMan bin assignment (PLAZA 5.0)

Genes assigned to this bin (24):
GWHGAORA010092, GWHGAORA010101, GWHGAORA014576, GWHGAORA014644, GWHGAORA018995, GWHGAORA019289, GWHGAORA025454, GWHGAORA025502, GWHGAORA026425, GWHGAORA027886, GWHGAORA034583, GWHGAORA034600, GWHGAORA034698, GWHGAORA040682, GWHGAORA046712, GWHGAORA049522, GWHGAORA051622, GWHGAORA054721, GWHGAORA054735, GWHGAORA056309, GWHGAORA060974, GWHGAORA064030, GWHGAORA064387, GWHGAORA065157

MapMan bin: RNA biosynthesis > transcriptional regulation > NF-Y transcription factor complex > component NF-YA
Identifier: 15.5.49.1
Parent bin: RNA biosynthesis > transcriptional regulation > NF-Y transcription factor complex
